# Arginine biosynthesis - Moraxella catarrhalis 25239
KEGG pathway mcat00220
Organism: Moraxella catarrhalis 25239 (Prokaryotes > Bacteria > other Gammaproteobacteria > Moraxella)
The steps and any description are KEGG's general ones. This genome's genes are matched to them by orthology.
Class: Metabolism > Amino acid metabolism

Arginine biosynthesis, ornithine => arginine (module M00844, complete in this genome):
1. Carbamoyl phosphate + L-Ornithine => L-Citrulline. Carbamoyl phosphate + L-Ornithine <=> Orthophosphate + L-Citrulline (R01398, EC 2.1.3.3). Catalysed by ornithine carbamoyltransferase: argF (MC25239_00866).
2. L-Citrulline + L-Aspartate => N-(L-Arginino)succinate. ATP + L-Citrulline + L-Aspartate <=> AMP + Diphosphate + N-(L-Arginino)succinate (R01954, EC 6.3.4.5). Catalysed by argininosuccinate synthase: argG (MC25239_01293).
3. N-(L-Arginino)succinate => L-Arginine + Fumarate. N-(L-Arginino)succinate <=> Fumarate + L-Arginine (R01086, EC 4.3.2.1). Catalysed by argininosuccinate lyase: argH (MC25239_00057).

Ornithine-ammonia cycle (module M00978, partly present):
1. Ammonia => L-Glutamine. ATP + L-Glutamate + Ammonia <=> ADP + Orthophosphate + L-Glutamine (R00253, EC 6.3.1.2). Catalysed by glutamine synthetase: glnA (MC25239_01069).
2. L-Glutamine => Carbamoyl phosphate. 2 ATP + L-Glutamine + HCO3- + H2O <=> 2 ADP + Orthophosphate + L-Glutamate + Carbamoyl phosphate (R00575, EC 6.3.5.5). Catalysed by carbamoyl-phosphate synthase large subunit: carB (MC25239_01096); carbamoyl-phosphate synthase small subunit: carA (MC25239_01101).
3. Carbamoyl phosphate => L-Citrulline. Reaction R01398 (argF), as in step 1 of module M00844.
4. L-Citrulline => N-(L-Arginino)succinate. Reaction R01954 (argG), as in step 2 of module M00844.
5. N-(L-Arginino)succinate => L-Arginine. Reaction R01086 (argH), as in step 3 of module M00844.
6. L-Arginine => CO2 + Ammonia. Reaction R13308. No gene is listed for this step.

Further reactions:
  L-Glutamate => N-Acetyl-L-glutamate. Acetyl-CoA + L-Glutamate <=> CoA + N-Acetyl-L-glutamate (R00259, EC 2.3.1.1). Catalysed by amino-acid N-acetyltransferase: argA (MC25239_00153).
  N-Acetyl-L-glutamate => N-Acetyl-L-glutamate 5-phosphate. ATP + N-Acetyl-L-glutamate <=> ADP + N-Acetyl-L-glutamate 5-phosphate (R02649, EC 2.7.2.8). Catalysed by acetylglutamate kinase: argB (MC25239_01232).
  L-Arginine => L-Ornithine + Urea. L-Arginine + H2O <=> L-Ornithine + Urea (R00551, EC 3.5.3.1). Catalysed by arginase: rocF (MC25239_00022).
  L-Glutamate <=> Ammonia. L-Glutamate + NADP+ + H2O <=> 2-Oxoglutarate + Ammonia + NADPH + H+ (R00248, EC 1.4.1.4). Catalysed by glutamate dehydrogenase (NADP+): gdhA (MC25239_00458).
  L-Glutamine => Ammonia. L-Glutamine + H2O <=> L-Glutamate + Ammonia (R00256, EC 6.3.5.5). Catalysed by carbamoyl-phosphate synthase large subunit: carB; carbamoyl-phosphate synthase small subunit: carA.
  2-Oxoglutarate => L-Glutamate. L-Alanine + 2-Oxoglutarate <=> Pyruvate + L-Glutamate (R00258, EC 2.6.1.2). Catalysed by alanine-synthesizing transaminase: aspC (MC25239_01104).

Modules complete in this genome:
  Arginine biosynthesis, ornithine => arginine (M00844)
